# Amino acid metabolism > pyruvate group amino acid biosynthesis > alanine

Organism: Solanum lycopersicum
Source: MapMan bin assignment (MapMan store resource 539)

Amino acid metabolism > pyruvate group amino acid biosynthesis > alanine > alanine aminotransferase (3):
- LOC101246328 (alanine aminotransferase 2-like)
- LOC101260239 (alanine aminotransferase 2)
- Solyc03g123610

Identifier: 4.3.1
Parent bin: Amino acid metabolism > pyruvate group amino acid biosynthesis
Child terms with annotated genes: Amino acid metabolism > pyruvate group amino acid biosynthesis > alanine > alanine aminotransferase (3)
